L-valine biosynthesis in Dissulfurirhabdus thermomarina

Class: Amino-acid biosynthesis. Proteins placed by automatic annotation (unreviewed entries).

Sub-pathway: L-valine from pyruvate
Step 1 of 4: acetolactate synthase (EC 2.2.1.6). Genes: ilvN (G3N55_00540, A0A6N9TJT1), ilvB (G3N55_00535, A0A6N9TPG7)
  2 pyruvate + H(+) = (2S)-2-acetolactate + CO2 [RHEA:25249]
Step 2 of 4: ketol-acid reductoisomerase (NADP(+)) (EC 1.1.1.86); ketol-acid reductoisomerase [NAD(P)(+)] (EC 1.1.1.383). Genes: ilvC (G3N55_00545, A0A6N9TJS7)
  (2R)-2,3-dihydroxy-3-methylbutanoate + NADP(+) = (2S)-2-acetolactate + NADPH + H(+) [RHEA:22068]
  (2R,3R)-2,3-dihydroxy-3-methylpentanoate + NADP(+) = (S)-2-ethyl-2-hydroxy-3-oxobutanoate + NADPH + H(+) [RHEA:13493]
Step 3 of 4: dihydroxy-acid dehydratase (EC 4.2.1.9). Genes: ilvD (G3N55_02655, A0A6N9TNS7)
  (2R)-2,3-dihydroxy-3-methylbutanoate = 3-methyl-2-oxobutanoate + H2O [RHEA:24809]
  (2R,3R)-2,3-dihydroxy-3-methylpentanoate = (S)-3-methyl-2-oxopentanoate + H2O [RHEA:27694]
Step 4 of 4: branched-chain-amino-acid transaminase (EC 2.6.1.42). Genes: G3N55_04575 (A0A6N9TNW3)
  L-valine + 2-oxoglutarate = 3-methyl-2-oxobutanoate + L-glutamate [RHEA:24813]
  L-leucine + 2-oxoglutarate = 4-methyl-2-oxopentanoate + L-glutamate [RHEA:18321]
  L-isoleucine + 2-oxoglutarate = (S)-3-methyl-2-oxopentanoate + L-glutamate [RHEA:24801]
